Thiamine diphosphate biosynthesis in Pseudobacteroides cellulosolvens ATCC 35603 = DSM 2933

Class: Cofactor biosynthesis. Proteins placed by automatic annotation (unreviewed entries).

Sub-pathway: thiamine phosphate from 4-amino-2-methyl-5-diphosphomethylpyrimidine and 4-methyl-5-(2-phosphoethyl)-thiazole
Step 1 of 1: thiamine phosphate synthase (EC 2.5.1.3). Genes: thiE (Bccel_5257, A0A0L6JWI3)
  2-[(2R,5Z)-2-carboxy-4-methylthiazol-5(2H)-ylidene]ethyl phosphate + 4-amino-2-methyl-5-(diphosphooxymethyl)pyrimidine + 2 H(+) = thiamine phosphate + CO2 + diphosphate [RHEA:47844]
  2-(2-carboxy-4-methylthiazol-5-yl)ethyl phosphate + 4-amino-2-methyl-5-(diphosphooxymethyl)pyrimidine + 2 H(+) = thiamine phosphate + CO2 + diphosphate [RHEA:47848]
  4-methyl-5-(2-phosphooxyethyl)-thiazole + 4-amino-2-methyl-5-(diphosphooxymethyl)pyrimidine + H(+) = thiamine phosphate + diphosphate [RHEA:22328]

Not placed at a step:
Member: tRNA uracil 4-sulfurtransferase (EC 2.8.1.4). Genes: thiI (Bccel_3487, A0A0L6JR15)
  [ThiI sulfur-carrier protein]-S-sulfanyl-L-cysteine + a uridine in tRNA + 2 reduced [2Fe-2S]-[ferredoxin] + ATP + H(+) = [ThiI sulfur-carrier protein]-L-cysteine + a 4-thiouridine in tRNA + 2 oxidized [2Fe-2S]-[ferredoxin] + AMP + diphosphate [RHEA:24176]
  [ThiS sulfur-carrier protein]-C-terminal Gly-Gly-AMP + S-sulfanyl-L-cysteinyl-[cysteine desulfurase] + AH2 = [ThiS sulfur-carrier protein]-C-terminal-Gly-aminoethanethioate + L-cysteinyl-[cysteine desulfurase] + A + AMP + 2 H(+) [RHEA:43340]
Member: phosphomethylpyrimidine synthase (EC 4.1.99.17). Genes: thiC (Bccel_5258, A0A0L6JVT2)
  5-amino-1-(5-phospho-beta-D-ribosyl)imidazole + S-adenosyl-L-methionine = 4-amino-2-methyl-5-(phosphooxymethyl)pyrimidine + CO + 5'-deoxyadenosine + formate + L-methionine + 3 H(+) [RHEA:24840]
Member: thiazole synthase (EC 2.8.1.10). Genes: thiG (Bccel_5255, A0A0L6JVW5)
  [ThiS sulfur-carrier protein]-C-terminal-Gly-aminoethanethioate + 2-iminoacetate + 1-deoxy-D-xylulose 5-phosphate = [ThiS sulfur-carrier protein]-C-terminal Gly-Gly + 2-[(2R,5Z)-2-carboxy-4-methylthiazol-5(2H)-ylidene]ethyl phosphate + 2 H2O + H(+) [RHEA:26297]
